AGORA2 Bacillus endophyticus 2102: Pentose phosphate pathway
Organism: Bacillus endophyticus 2102
28 reactions and 44 genes.

1. gluconate 2-dehydrogenase (acceptor) (AC2DHOR), EC 1.1.99.3
   Flavin adenine dinucleotide oxidized + D-gluconate => 2-Dehydro-D-gluconate + Flavin adenine dinucleotide reduced  (cytosol)
   Genes: g.25385.CDS.3572

2. Deoxyribokinase (DRBK), EC 2.7.1.15
   ATP + 2-deoxy-D-ribose => 2-deoxy-D-ribose 5-phosphate(2-) + ADP + proton  (cytosol)
   Genes: g.25385.CDS.249 or g.25385.CDS.3583

3. 2-Deoxy-D-ribose-5-phosphate acetaldehyde-lyase (DRPAr), EC 4.1.2.4
   2-deoxy-D-ribose 5-phosphate(2-) <=> Acetaldehyde + Glyceraldehyde 3-phosphate  (cytosol)
   Genes: g.25385.CDS.116

4. Transaldolase (TALA), EC 2.2.1.2
   Glyceraldehyde 3-phosphate + Sedoheptulose 7-phosphate <=> D-Erythrose 4-phosphate + D-Fructose 6-phosphate  (cytosol)
   Genes: 1196029.3.4305_41.peg or 1196029.3.517_41.peg

5. Sedoheptulose 1,7-bisphosphate D-glyceraldehyde-3-phosphate-lyase (FBA3), EC 4.1.2.13
   Sedoheptulose 1,7-bisphosphate <=> Dihydroxyacetone phosphate + D-Erythrose 4-phosphate  (cytosol)
   Genes: g.25385.CDS.2407 or g.25385.CDS.4250 or g.25385.CDS.4668 or g.25385.CDS.4086

6. Transketolase (TKT2), EC 2.2.1.1
   D-Erythrose 4-phosphate + D-xylulose 5-phosphate(2-) <=> D-Fructose 6-phosphate + Glyceraldehyde 3-phosphate  (cytosol)
   Genes: 1196029.3.1551_42.peg or 1196029.3.2150_44.peg or 1196029.3.2151_43.peg

7. Transketolase (TKT1), EC 2.2.1.1
   alpha-D-Ribose 5-phosphate + D-xylulose 5-phosphate(2-) <=> Glyceraldehyde 3-phosphate + Sedoheptulose 7-phosphate  (cytosol)
   Genes: 1196029.3.1551_42.peg or 1196029.3.2150_44.peg or 1196029.3.2151_43.peg

8. ATPSedoheptulose 7-phosphate 1-phosphotransferase (PFK_3), EC 2.7.1.11
   ATP + Sedoheptulose 7-phosphate => ADP + proton + Sedoheptulose 1,7-bisphosphate  (cytosol)
   Genes: (g.25385.CDS.2950 or g.25385.CDS.1967 or g.25385.CDS.2375) or (g.25385.CDS.4611 or g.25385.CDS.4518)

9. 2-Deoxy-D-Ribose 1-Phosphate 1, 5-Phosphomutase Ec:5.4.2.7 (r0570)
   2-Deoxy-D-ribose 1-phosphate <=> 2-deoxy-D-ribose 5-phosphate(2-)  (cytosol)
   Genes: g.25385.CDS.1331 or (g.25385.CDS.2084 or g.25385.CDS.2284)

10. beta-D-Glucose-6-phosphateNADP+ 1-oxoreductase (G6PBDH), EC 1.1.1.49
   beta-D-glucose 6-phosphate + Nicotinamide adenine dinucleotide phosphate <=> 6-phospho-D-glucono-1,5-lactone + proton + Nicotinamide adenine dinucleotide phosphate - reduced  (cytosol)
   Genes: 1196029.3.4268_46.peg or 1196029.3.515_46.peg

11. 6-Phosphogluconolactonase (PGL), EC 3.1.1.31
   6-phospho-D-glucono-1,5-lactone + Water => 6-Phospho-D-gluconate + proton  (cytosol)
   Genes: 1196029.3.1660_32.peg or 1196029.3.36_32.peg

12. 6-phosphogluconate dehydratase (EDD), EC 4.2.1.12
   6-Phospho-D-gluconate => 2-Dehydro-3-deoxy-D-gluconate 6-phosphate + Water  (cytosol)

13. 2-dehydro-3-deoxy-phosphogluconate aldolase (EDA), EC 4.1.2.14
   2-Dehydro-3-deoxy-D-gluconate 6-phosphate => Glyceraldehyde 3-phosphate + Pyruvate  (cytosol)

14. Phosphogluconate Dehydrogenase (GND), EC 1.1.1.351, 1.1.1.44
   6-Phospho-D-gluconate + Nicotinamide adenine dinucleotide phosphate => Carbon dioxide + Nicotinamide adenine dinucleotide phosphate - reduced + D-ribulose 5-phosphate(2-)  (cytosol)
   Genes: 1196029.3.4247_18.peg or 1196029.3.4266_18.peg or 1196029.3.516_18.peg

15. Ribulose 5-Phosphate 3-Epimerase (RPE), EC 5.1.3.1
   D-ribulose 5-phosphate(2-) <=> D-xylulose 5-phosphate(2-)  (cytosol)
   Genes: g.25385.CDS.2912 or g.25385.CDS.1278

16. Ribose-5-Phosphate Isomerase (RPI), EC 5.3.1.6
   alpha-D-Ribose 5-phosphate <=> D-ribulose 5-phosphate(2-)  (cytosol)
   Genes: 1196029.3.1645_40.peg or 1196029.3.174_40.peg or 1196029.3.2157_40.peg or 1196029.3.3213_39.peg

17. glucose 6-phosphate dehydrogenase (G6PDH2)
   D-Glucose 6-phosphate + Nicotinamide adenine dinucleotide phosphate => 6-phospho-D-glucono-1,5-lactone + proton + Nicotinamide adenine dinucleotide phosphate - reduced  (cytosol)
   Genes: 1196029.3.4268_46.peg or 1196029.3.515_46.peg

18. Glucose dehydrogenase (ubiquinone-8 as acceptor) (GLCDe)
   D-glucose [extracellular space] + Water [extracellular space] + Ubiquinone-8 [cytosol] => D-gluconate [extracellular space] + proton [extracellular space] + Ubiquinol-8 [cytosol]

19. Gluconate dehydratase (GLCND), EC 4.2.1.39
   D-gluconate => 2-Dehydro-3-deoxy-D-gluconate + Water  (cytosol)
   Genes: 1196029.3.peg.4023

20. gluconokinase (GNK), EC 2.7.1.12
   ATP + D-gluconate => 6-Phospho-D-gluconate + ADP + proton  (cytosol)
   Genes: g.25385.CDS.4755 or g.25385.CDS.4755

21. beta-D-Glucose:NAD+ 1-oxoreductase (GNOX), EC 1.1.1.47
   beta D-glucose + Nicotinamide adenine dinucleotide <=> Gluconolactone + proton + Nicotinamide adenine dinucleotide - reduced  (cytosol)
   Genes: 1196029.3.2480_16.peg or 1196029.3.310_16.peg

22. beta-D-Glucose:NADP+ 1-oxoreductase (GNOXy), EC 1.1.1.47
   beta D-glucose + Nicotinamide adenine dinucleotide phosphate <=> Gluconolactone + proton + Nicotinamide adenine dinucleotide phosphate - reduced  (cytosol)
   Genes: 1196029.3.2480_16.peg or 1196029.3.310_16.peg

23. Phosphopentomutase (PPM), EC 5.4.2.-, 5.4.2.2, 5.4.2.7
   alpha-D-Ribose 1-phosphate <=> alpha-D-Ribose 5-phosphate  (cytosol)
   Genes: g.25385.CDS.1331 or g.25385.CDS.4035 or (g.25385.CDS.2284 or g.25385.CDS.2084)

24. Phosphoribosylpyrophosphate Synthetase (PRPPS), EC 2.7.6.1
   ATP + alpha-D-Ribose 5-phosphate <=> AMP + proton + 5-Phospho-alpha-D-ribose 1-diphosphate  (cytosol)
   Genes: g.25385.CDS.4294

25. Ribokinase (RBK), EC 2.7.1.15
   ATP + D-ribose => ADP + proton + alpha-D-Ribose 5-phosphate  (cytosol)
   Genes: g.25385.CDS.249 or g.25385.CDS.3583

26. D-Ribulokinase (RBK_D), EC 2.7.1.47
   ATP + D-ribulose => ADP + proton + D-ribulose 5-phosphate(2-)  (cytosol)
   Genes: g.25385.CDS.978 or g.25385.CDS.2887

27. L-ribulokinase (L-ribulose) (RBK_L1), EC 2.7.1.16
   ATP + L-Ribulose => ADP + proton + L-Ribulose 5-phosphate  (cytosol)
   Genes: g.25385.CDS.978

28. Xylulokinase (XYLK), EC 2.7.1.17
   ATP + D-xylulose => ADP + proton + D-xylulose 5-phosphate(2-)  (cytosol)
   Genes: g.25385.CDS.864 or g.25385.CDS.4412